Pantothenate/CoA biosynthesis in Ferrovibrio terrae K5

Genome GCF_007197755.1 (Alphaproteobacteria); 4 of 13 orthologous groups present.

- PanE, Ketopantoate reductase (COG1893; EC 1.1.1.169): FNB15_RS20530 (WP_144258502.1, 306 aa), FNB15_RS20705 (WP_246068748.1, 332 aa)
- CoaBC, Phosphopantothenoylcysteine synthetase (COG0452; EC 4.1.1.36;EC 6.3.2.5): FNB15_RS08630 (WP_144258695.1, 436 aa)
- CoaD, Phosphopantetheine adenylyltransferase (COG0669; EC 2.7.7.3): FNB15_RS15050 (WP_144069498.1, 171 aa)
- CoaE, Dephospho-CoA kinase (COG0237; EC 2.7.1.24): FNB15_RS06350 (WP_144067901.1, 199 aa)
Not found in this genome: PanB (COG0413), PanD (COG0853), GadA (COG0076), PanC (COG0414), aPPS (COG1701), CoaA (COG1072), PanK (COG5146), PoK (COG1829), CAB4 (COG1019)
